Lipoprotein biosynthesis (signal peptide cleavage) in Pseudomonas reidholzensis

Class: Protein modification. Proteins placed by automatic annotation (unreviewed entries).

Other members. Genes: lspA (CCOS865_00868, A0A383RPF0), lspA (CCOS865_04351, A0A383S009)
